# Hedgehog signaling pathway - fly - Bombus affinis (rusty patched bumble bee)
KEGG pathway baff04341
Organism: Bombus affinis (rusty patched bumble bee) (Eukaryotes > Animals > Insects > Hymenoptera)
Genes are placed on KEGG's reference pathway by orthology. The organism may not use every step.
Class: Environmental Information Processing > Signal transduction

[Interactions and regulation (reference wiring, genes placed by orthology)]
* ptc inhibits smo.
* hh binds 126917698 [BOI].
* hh activates ptc by binding.
* 126917698 [BOI] binds ptc.
* Su(fu) binds ci.
* cos binds ci, fu, Pka-C1/126919153 [PKA], CkIalpha/gish/126920919 [CSNK1E] and 126920675 [GSK3B].
* 126920675 [GSK3B] activates ci by phosphorylation.
* CkIalpha/gish/126920919 [CSNK1E] activates ci by phosphorylation.
* Pka-C1/126919153 [PKA] activates ci by phosphorylation.
* Smurf activates ptc.
* fu inhibits Su(fu).
* fu activates cos and ci by phosphorylation.
* Su(fu) inhibits ci.
* cos binds smo.
* CkIalpha/gish/126920919 [CSNK1E] activates smo by phosphorylation.
* Pka-C1/126919153 [PKA] activates smo by phosphorylation.
* Gprk2 activates smo by phosphorylation.
* The complex of slmb + Cul1 + SkpA + Roc1a ubiquitinates ci.
* ci represses expression of rdx/126921252 [SPOP], ptc, 126926263 [BMP4] and 126919413 [EN]/126919429 [EN].
* The complex of Cul3 + rdx/126921252 [SPOP] ubiquitinates ci.
* ci induces expression of rdx/126921252 [SPOP], ptc, 126926263 [BMP4] and 126919413 [EN]/126919429 [EN].

[Genes]
* ptc (126926023): protein patched isoform X1 [K06225]
* smo (126916523): protein smoothened isoform X1 [K06226]
* cos (126920144): kinesin-like protein costa [K06227]
* fu (126922364): serine/threonine-protein kinase fused isoform X1 [K06228; EC 2.7.11.1]
* Pka-C1 (126918768): cAMP-dependent protein kinase catalytic subunit 1 [K04345; EC 2.7.11.11]
* 126919153: cAMP-dependent protein kinase catalytic subunit 1-like [K04345; EC 2.7.11.11]
* CkIalpha (126924229): casein kinase I [K08957; EC 2.7.11.1]
* gish (126918977): casein kinase I isoform X1 [K08958; EC 2.7.11.1]
* 126920919: casein kinase I-like isoform X1 [K08960; EC 2.7.11.1]
* 126920675: glycogen synthase kinase-3 beta-like isoform X1 [K03083; EC 2.7.11.26]
* ci (126914652): transcriptional activator cubitus interruptus isoform X1 [K16799]
* Su(fu) (126923897): suppressor of fused homolog [K06229]
* slmb (126924173): beta-TrCP isoform X1 [K03362]
* Cul1 (126923111): cullin-1 [K03347]
* SkpA (126918917): S-phase kinase-associated protein 1 [K03094]
* Roc1a (126919016): RING-box protein 1A isoform X1 [K03868; EC 2.3.2.32]
* 126921252: uncharacterized protein LOC126921252 isoform X1 [K10523]
* rdx (126924401): speckle-type POZ protein [K10523]
* 126926263: protein decapentaplegic-like [K04662]
* 126919413: rho GTPase-activating protein gacK-like [K09319]
* 126919429: homeobox protein engrailed-1a-like [K09319]
* hh (126923895): sonic hedgehog protein [K06224]
* rasp (126928931): protein-cysteine N-palmitoyltransferase HHAT isoform X1 [K24678; EC 2.3.1.-]
* 126918808: protein dispatched [K24680]
* 126917698: interference hedgehog-like isoform X1 [K20245]
* Smurf (126917455): E3 ubiquitin-protein ligase SMURF2 isoform X1 [K04678; EC 2.3.2.26]
* Gprk2 (126924118): G protein-coupled receptor kinase 2 isoform X1 [K08291; EC 2.7.11.16]
* Cul3 (126918040): cullin-3 [K03869]
